DUMP biosynthesis in Actinacidiphila oryziradicis

Class: Pyrimidine metabolism. Proteins placed by automatic annotation (unreviewed entries).

Sub-pathway: dUMP from dCTP
Step 1 of 1: dCTP deaminase (dUMP-forming) (EC 3.5.4.30). Genes: dcd (FCI23_12985, A0A4U0SN56)
  dCTP + 2 H2O = dUMP + NH4(+) + diphosphate [RHEA:19205]

Sub-pathway: dUMP from dCTP (dUTP route)
Step 2 of 2: dUTP diphosphatase (EC 3.6.1.23). Genes: dut (FCI23_22520, A0A4U0SIP6)
  dUTP + H2O = dUMP + diphosphate + H(+) [RHEA:10248]
